Phospholipid metabolism in Rhodopseudomonas rhenobacensis

Class: Lipid metabolism. Proteins placed by automatic annotation (unreviewed entries).

Member: acyl phosphate:glycerol-3-phosphate acyltransferase (EC 2.3.1.275). Genes: plsY (HNR60_001266, A0A7W8DZ46)
  an acyl phosphate + sn-glycerol 3-phosphate = a 1-acyl-sn-glycero-3-phosphate + phosphate [RHEA:34075]
Member: phosphate acyltransferase (EC 2.3.1.274). Genes: plsX (HNR60_000451, A0A7W7Z0H7)
  a fatty acyl-[ACP] + phosphate = an acyl phosphate + holo-[ACP] [RHEA:42292]
